Dimethylallyl diphosphate biosynthesis in Occultella aeris

Class: Isoprenoid biosynthesis. Proteins placed by automatic annotation (unreviewed entries).

Sub-pathway: dimethylallyl diphosphate from (2E)-4-hydroxy-3-methylbutenyl diphosphate
Step 1 of 1: 4-hydroxy-3-methylbut-2-enyl diphosphate reductase (EC 1.17.7.4). Genes: ispH (HALOF300_02067, A0A7M4DIW4)
  isopentenyl diphosphate + 2 oxidized [2Fe-2S]-[ferredoxin] + H2O = (2E)-4-hydroxy-3-methylbut-2-enyl diphosphate + 2 reduced [2Fe-2S]-[ferredoxin] + 2 H(+) [RHEA:24488]
  dimethylallyl diphosphate + 2 oxidized [2Fe-2S]-[ferredoxin] + H2O = (2E)-4-hydroxy-3-methylbut-2-enyl diphosphate + 2 reduced [2Fe-2S]-[ferredoxin] + 2 H(+) [RHEA:24825]

Not placed at a step:
Other members. Genes: idi (HALOF300_04371, A0A7M4DQD3)
